Organism: Aegilops tauschii
Source: PlantRegMap (part 1 of 4)
Method: promoter scan with the factor's binding motif, no further support

Genes with the motif in their promoter (8955):
EPlATAG00000000006 EPlATAG00000000056 EPlATAG00000000072 EPlATAG00000000077 EPlATAG00000000092 EPlATAG00000000097 EPlATAG00000000127 EPlATAG00000000131 EPlATAG00000000235 EPlATAG00000000241 EPlATAG00000000244 EPlATAG00000000254 EPlATAG00000000267 EPlATAG00000000433 EPlATAG00000000460 EPlATAG00000000483 EPlATAG00000000513 EPlATAG00000000555 EPlATAG00000000590 EPlATAG00000000693 EPlATAG00000000805 EPlATAG00000000848 EPlATAG00000000862 EPlATAG00000000863 EPlATAG00000000909
EPlATAG00000000942 EPlATAG00000000974 EPlATAG00000001011 EPlATAG00000001073 EPlATAG00000001099 EPlATAG00000001110 EPlATAG00000001112 EPlATAG00000001148 EPlATAG00000001204 EPlATAG00000001217 EPlATAG00000001224 EPlATAG00000001297 EPlATAG00000001308 EPlATAG00000001323 EPlATAG00000001325 EPlATAG00000001367 EPlATAG00000001371 EPlATAG00000001398 EPlATAG00000001441 EPlATAG00000001488 EPlATAG00000001541 EPlATAG00000001554 EPlATAG00000001617 EPlATAG00000001655 EPlATAG00000001722
EPlATAG00000001732 EPlATAG00000001751 EPlATAG00000001836 EPlATAG00000001884 EPlATAG00000001934 EPlATAG00000001995 EPlATAG00000002050 EPlATAG00000002058 EPlATAG00000002062 EPlATAG00000002063 EPlATAG00000002119 EPlATAG00000002123 EPlATAG00000002140 EPlATAG00000002156 EPlATAG00000002165 EPlATAG00000002167 EPlATAG00000002169 EPlATAG00000002190 EPlATAG00000002226 EPlATAG00000002229 EPlATAG00000002279 EPlATAG00000002342 EPlATAG00000002343 EPlATAG00000002387 EPlATAG00000002448
EPlATAG00000002502 EPlATAG00000002540 EPlATAG00000002561 EPlATAG00000002633 EPlATAG00000002659 EPlATAG00000002678 EPlATAG00000002715 EPlATAG00000002786 EPlATAG00000002827 EPlATAG00000002852 EPlATAG00000002874 EPlATAG00000002996 EPlATAG00000003017 EPlATAG00000003032 EPlATAG00000003062 EPlATAG00000003078 EPlATAG00000003082 F775_00006 F775_00018 F775_00026 F775_00029 F775_00032 F775_00034 F775_00038 F775_00043
F775_00049 F775_00053 F775_00055 F775_00057 F775_00058 F775_00059 F775_00060 F775_00062 F775_00075 F775_00076 F775_00078 F775_00079 F775_00080 F775_00083 F775_00084 F775_00089 F775_00094 F775_00103 F775_00107 F775_00108 F775_00113 F775_00123 F775_00125 F775_00126 F775_00128
F775_00136 F775_00138 F775_00141 F775_00146 F775_00150 F775_00157 F775_00159 F775_00163 F775_00164 F775_00165 F775_00171 F775_00178 F775_00183 F775_00186 F775_00201 F775_00209 F775_00216 F775_00217 F775_00218 F775_00221 F775_00223 F775_00228 F775_00231 F775_00239 F775_00250
F775_00263 F775_00266 F775_00276 F775_00277 F775_00279 F775_00283 F775_00285 F775_00288 F775_00289 F775_00294 F775_00307 F775_00315 F775_00323 F775_00327 F775_00328 F775_00332 F775_00339 F775_00345 F775_00346 F775_00347 F775_00349 F775_00352 F775_00360 F775_00361 F775_00370
F775_00374 F775_00377 F775_00382 F775_00385 F775_00390 F775_00396 F775_00398 F775_00404 F775_00409 F775_00412 F775_00419 F775_00424 F775_00427 F775_00435 F775_00437 F775_00438 F775_00439 F775_00441 F775_00442 F775_00447 F775_00449 F775_00452 F775_00454 F775_00455 F775_00457
F775_00462 F775_00463 F775_00464 F775_00467 F775_00469 F775_00472 F775_00476 F775_00477 F775_00479 F775_00487 F775_00496 F775_00498 F775_00499 F775_00500 F775_00513 F775_00528 F775_00530 F775_00537 F775_00538 F775_00540 F775_00553 F775_00555 F775_00561 F775_00567 F775_00573
F775_00579 F775_00583 F775_00585 F775_00586 F775_00592 F775_00593 F775_00594 F775_00597 F775_00598 F775_00601 F775_00614 F775_00616 F775_00617 F775_00620 F775_00623 F775_00640 F775_00641 F775_00645 F775_00651 F775_00653 F775_00654 F775_00657 F775_00670 F775_00673 F775_00676
F775_00677 F775_00678 F775_00681 F775_00682 F775_00686 F775_00689 F775_00690 F775_00697 F775_00704 F775_00709 F775_00713 F775_00730 F775_00734 F775_00737 F775_00746 F775_00751 F775_00752 F775_00760 F775_00763 F775_00766 F775_00779 F775_00791 F775_00806 F775_00808 F775_00819
F775_00820 F775_00822 F775_00824 F775_00830 F775_00841 F775_00843 F775_00846 F775_00847 F775_00859 F775_00861 F775_00862 F775_00864 F775_00871 F775_00873 F775_00874 F775_00876 F775_00882 F775_00884 F775_00885 F775_00891 F775_00895 F775_00900 F775_00920 F775_00927 F775_00928
F775_00937 F775_00938 F775_00940 F775_00947 F775_00948 F775_00949 F775_00952 F775_00953 F775_00954 F775_00958 F775_00962 F775_00963 F775_00966 F775_00967 F775_00972 F775_00974 F775_00980 F775_00987 F775_00992 F775_00995 F775_01003 F775_01008 F775_01015 F775_01021 F775_01024
F775_01025 F775_01027 F775_01034 F775_01035 F775_01043 F775_01049 F775_01050 F775_01051 F775_01058 F775_01060 F775_01062 F775_01063 F775_01068 F775_01076 F775_01086 F775_01091 F775_01094 F775_01095 F775_01105 F775_01108 F775_01112 F775_01117 F775_01118 F775_01121 F775_01131
F775_01134 F775_01137 F775_01147 F775_01166 F775_01167 F775_01177 F775_01180 F775_01183 F775_01185 F775_01197 F775_01201 F775_01202 F775_01204 F775_01208 F775_01210 F775_01216 F775_01221 F775_01226 F775_01227 F775_01231 F775_01237 F775_01243 F775_01244 F775_01250 F775_01251
F775_01253 F775_01255 F775_01256 F775_01258 F775_01260 F775_01267 F775_01282 F775_01311 F775_01312 F775_01313 F775_01318 F775_01319 F775_01320 F775_01323 F775_01348 F775_01349 F775_01350 F775_01355 F775_01358 F775_01370 F775_01383 F775_01386 F775_01392 F775_01400 F775_01403
F775_01409 F775_01410 F775_01412 F775_01414 F775_01419 F775_01420 F775_01423 F775_01429 F775_01430 F775_01434 F775_01443 F775_01444 F775_01446 F775_01461 F775_01463 F775_01467 F775_01468 F775_01469 F775_01472 F775_01476 F775_01477 F775_01479 F775_01482 F775_01486 F775_01499
F775_01502 F775_01506 F775_01510 F775_01511 F775_01515 F775_01521 F775_01522 F775_01525 F775_01528 F775_01536 F775_01543 F775_01547 F775_01553 F775_01554 F775_01555 F775_01557 F775_01566 F775_01568 F775_01569 F775_01575 F775_01576 F775_01579 F775_01582 F775_01583 F775_01584
F775_01585 F775_01590 F775_01600 F775_01601 F775_01620 F775_01630 F775_01634 F775_01642 F775_01643 F775_01644 F775_01646 F775_01649 F775_01664 F775_01665 F775_01666 F775_01672 F775_01673 F775_01689 F775_01694 F775_01700 F775_01702 F775_01703 F775_01705 F775_01706 F775_01707
F775_01708 F775_01718 F775_01723 F775_01725 F775_01727 F775_01735 F775_01744 F775_01745 F775_01753 F775_01755 F775_01763 F775_01764 F775_01767 F775_01772 F775_01773 F775_01777 F775_01778 F775_01779 F775_01780 F775_01781 F775_01786 F775_01794 F775_01795 F775_01796 F775_01799
F775_01813 F775_01818 F775_01824 F775_01826 F775_01828 F775_01833 F775_01835 F775_01838 F775_01839 F775_01840 F775_01844 F775_01846 F775_01849 F775_01851 F775_01852 F775_01855 F775_01863 F775_01872 F775_01882 F775_01885 F775_01888 F775_01892 F775_01899 F775_01910 F775_01922
F775_01926 F775_01928 F775_01940 F775_01941 F775_01942 F775_01948 F775_01954 F775_01956 F775_01959 F775_01961 F775_01964 F775_01965 F775_01970 F775_01982 F775_01985 F775_01987 F775_01991 F775_01998 F775_02016 F775_02018 F775_02022 F775_02023 F775_02025 F775_02031 F775_02032
F775_02034 F775_02035 F775_02045 F775_02049 F775_02056 F775_02057 F775_02058 F775_02059 F775_02060 F775_02063 F775_02067 F775_02079 F775_02080 F775_02081 F775_02083 F775_02086 F775_02092 F775_02094 F775_02098 F775_02102 F775_02103 F775_02104 F775_02109 F775_02110 F775_02119
F775_02121 F775_02125 F775_02126 F775_02131 F775_02134 F775_02137 F775_02139 F775_02142 F775_02144 F775_02151 F775_02156 F775_02157 F775_02163 F775_02164 F775_02165 F775_02170 F775_02171 F775_02172 F775_02174 F775_02176 F775_02177 F775_02179 F775_02182 F775_02184 F775_02194
F775_02195 F775_02196 F775_02198 F775_02200 F775_02202 F775_02204 F775_02205 F775_02207 F775_02211 F775_02212 F775_02213 F775_02219 F775_02224 F775_02228 F775_02240 F775_02243 F775_02253 F775_02255 F775_02256 F775_02260 F775_02274 F775_02275 F775_02282 F775_02284 F775_02289
F775_02303 F775_02309 F775_02310 F775_02315 F775_02317 F775_02320 F775_02321 F775_02323 F775_02325 F775_02337 F775_02345 F775_02347 F775_02348 F775_02357 F775_02359 F775_02364 F775_02365 F775_02366 F775_02367 F775_02370 F775_02374 F775_02376 F775_02377 F775_02394 F775_02396
F775_02398 F775_02400 F775_02401 F775_02411 F775_02418 F775_02419 F775_02421 F775_02424 F775_02432 F775_02441 F775_02443 F775_02445 F775_02448 F775_02451 F775_02458 F775_02459 F775_02460 F775_02462 F775_02463 F775_02469 F775_02470 F775_02473 F775_02477 F775_02481 F775_02494
F775_02502 F775_02506 F775_02510 F775_02512 F775_02516 F775_02517 F775_02520 F775_02524 F775_02525 F775_02527 F775_02528 F775_02529 F775_02539 F775_02540 F775_02548 F775_02555 F775_02564 F775_02569 F775_02571 F775_02573 F775_02574 F775_02577 F775_02579 F775_02587 F775_02597
F775_02611 F775_02617 F775_02619 F775_02621 F775_02622 F775_02623 F775_02624 F775_02628 F775_02636 F775_02638 F775_02643 F775_02653 F775_02657 F775_02659 F775_02664 F775_02665 F775_02673 F775_02675 F775_02679 F775_02681 F775_02685 F775_02693 F775_02694 F775_02697 F775_02702
F775_02703 F775_02704 F775_02707 F775_02709 F775_02713 F775_02718 F775_02719 F775_02722 F775_02723 F775_02728 F775_02733 F775_02740 F775_02743 F775_02751 F775_02752 F775_02765 F775_02771 F775_02778 F775_02779 F775_02783 F775_02784 F775_02791 F775_02803 F775_02809 F775_02816
F775_02821 F775_02823 F775_02835 F775_02847 F775_02849 F775_02850 F775_02871 F775_02876 F775_02883 F775_02887 F775_02891 F775_02893 F775_02900 F775_02907 F775_02908 F775_02913 F775_02916 F775_02919 F775_02922 F775_02926 F775_02927 F775_02930 F775_02931 F775_02934 F775_02935
F775_02943 F775_02949 F775_02952 F775_02960 F775_02962 F775_02967 F775_02969 F775_02970 F775_02972 F775_02977 F775_02982 F775_02983 F775_02984 F775_02985 F775_02989 F775_02992 F775_02998 F775_03000 F775_03006 F775_03020 F775_03026 F775_03035 F775_03037 F775_03038 F775_03044
F775_03047 F775_03052 F775_03056 F775_03057 F775_03063 F775_03068 F775_03071 F775_03080 F775_03084 F775_03087 F775_03091 F775_03107 F775_03110 F775_03113 F775_03116 F775_03121 F775_03128 F775_03130 F775_03133 F775_03137 F775_03140 F775_03141 F775_03143 F775_03148 F775_03149
F775_03150 F775_03152 F775_03160 F775_03161 F775_03168 F775_03170 F775_03172 F775_03174 F775_03175 F775_03188 F775_03189 F775_03191 F775_03197 F775_03200 F775_03203 F775_03204 F775_03208 F775_03213 F775_03215 F775_03216 F775_03219 F775_03220 F775_03221 F775_03232 F775_03235
F775_03237 F775_03242 F775_03243 F775_03247 F775_03251 F775_03253 F775_03261 F775_03266 F775_03271 F775_03280 F775_03286 F775_03289 F775_03290 F775_03293 F775_03295 F775_03298 F775_03301 F775_03302 F775_03304 F775_03307 F775_03317 F775_03318 F775_03327 F775_03329 F775_03332
F775_03339 F775_03341 F775_03349 F775_03353 F775_03354 F775_03356 F775_03357 F775_03358 F775_03363 F775_03365 F775_03368 F775_03379 F775_03382 F775_03385 F775_03386 F775_03387 F775_03388 F775_03389 F775_03391 F775_03399 F775_03407 F775_03410 F775_03419 F775_03426 F775_03428
F775_03434 F775_03439 F775_03440 F775_03442 F775_03448 F775_03459 F775_03460 F775_03465 F775_03466 F775_03469 F775_03470 F775_03473 F775_03475 F775_03480 F775_03482 F775_03485 F775_03487 F775_03491 F775_03492 F775_03493 F775_03495 F775_03503 F775_03507 F775_03513 F775_03517
F775_03519 F775_03527 F775_03528 F775_03531 F775_03544 F775_03545 F775_03557 F775_03572 F775_03575 F775_03578 F775_03583 F775_03584 F775_03586 F775_03596 F775_03599 F775_03600 F775_03603 F775_03607 F775_03609 F775_03615 F775_03625 F775_03636 F775_03648 F775_03649 F775_03650
F775_03654 F775_03657 F775_03670 F775_03675 F775_03676 F775_03677 F775_03678 F775_03679 F775_03681 F775_03684 F775_03687 F775_03689 F775_03691 F775_03705 F775_03706 F775_03707 F775_03710 F775_03711 F775_03712 F775_03713 F775_03714 F775_03715 F775_03725 F775_03727 F775_03732
F775_03739 F775_03766 F775_03775 F775_03784 F775_03788 F775_03792 F775_03796 F775_03799 F775_03808 F775_03810 F775_03835 F775_03836 F775_03837 F775_03842 F775_03846 F775_03847 F775_03849 F775_03851 F775_03860 F775_03873 F775_03890 F775_03891 F775_03895 F775_03896 F775_03897
F775_03901 F775_03921 F775_03924 F775_03925 F775_03931 F775_03934 F775_03937 F775_03940 F775_03944 F775_03945 F775_03949 F775_03953 F775_03956 F775_03960 F775_03975 F775_03976 F775_03980 F775_03981 F775_03984 F775_03988 F775_03990 F775_03995 F775_03996 F775_03998 F775_03999
F775_04001 F775_04004 F775_04006 F775_04010 F775_04012 F775_04016 F775_04019 F775_04029 F775_04032 F775_04034 F775_04035 F775_04037 F775_04040 F775_04043 F775_04048 F775_04052 F775_04053 F775_04055 F775_04056 F775_04063 F775_04068 F775_04069 F775_04076 F775_04082 F775_04086
F775_04096 F775_04098 F775_04099 F775_04103 F775_04111 F775_04114 F775_04119 F775_04120 F775_04123 F775_04131 F775_04137 F775_04139 F775_04147 F775_04149 F775_04153 F775_04155 F775_04159 F775_04161 F775_04167 F775_04183 F775_04185 F775_04188 F775_04190 F775_04205 F775_04207
F775_04208 F775_04211 F775_04212 F775_04213 F775_04214 F775_04219 F775_04234 F775_04249 F775_04251 F775_04260 F775_04264 F775_04265 F775_04272 F775_04278 F775_04279 F775_04280 F775_04281 F775_04297 F775_04301 F775_04304 F775_04316 F775_04317 F775_04319 F775_04320 F775_04323
F775_04324 F775_04335 F775_04349 F775_04360 F775_04366 F775_04382 F775_04384 F775_04393 F775_04400 F775_04401 F775_04418 F775_04419 F775_04427 F775_04431 F775_04432 F775_04437 F775_04438 F775_04449 F775_04450 F775_04457 F775_04462 F775_04464 F775_04465 F775_04469 F775_04470
F775_04477 F775_04478 F775_04479 F775_04485 F775_04490 F775_04494 F775_04495 F775_04496 F775_04500 F775_04501 F775_04515 F775_04522 F775_04525 F775_04544 F775_04550 F775_04554 F775_04556 F775_04558 F775_04559 F775_04565 F775_04585 F775_04586 F775_04588 F775_04593 F775_04595
F775_04598 F775_04607 F775_04610 F775_04626 F775_04628 F775_04631 F775_04640 F775_04646 F775_04654 F775_04655 F775_04676 F775_04680 F775_04682 F775_04683 F775_04685 F775_04686 F775_04690 F775_04713 F775_04716 F775_04719 F775_04722 F775_04723 F775_04724 F775_04728 F775_04730
F775_04736 F775_04744 F775_04746 F775_04747 F775_04750 F775_04761 F775_04764 F775_04770 F775_04775 F775_04776 F775_04779 F775_04780 F775_04789 F775_04791 F775_04792 F775_04793 F775_04798 F775_04803 F775_04804 F775_04809 F775_04810 F775_04816 F775_04824 F775_04828 F775_04830
F775_04832 F775_04837 F775_04838 F775_04840 F775_04841 F775_04843 F775_04845 F775_04846 F775_04849 F775_04853 F775_04857 F775_04863 F775_04865 F775_04868 F775_04871 F775_04872 F775_04880 F775_04893 F775_04906 F775_04912 F775_04913 F775_04914 F775_04915 F775_04916 F775_04925
F775_04926 F775_04931 F775_04940 F775_04942 F775_04950 F775_04957 F775_04962 F775_04963 F775_04971 F775_04984 F775_04988 F775_04996 F775_04998 F775_05000 F775_05009 F775_05010 F775_05012 F775_05013 F775_05019 F775_05020 F775_05021 F775_05025 F775_05026 F775_05029 F775_05030
F775_05037 F775_05043 F775_05044 F775_05045 F775_05048 F775_05060 F775_05067 F775_05068 F775_05071 F775_05072 F775_05075 F775_05081 F775_05083 F775_05084 F775_05087 F775_05088 F775_05089 F775_05091 F775_05093 F775_05095 F775_05098 F775_05104 F775_05106 F775_05107 F775_05108
F775_05114 F775_05117 F775_05119 F775_05121 F775_05127 F775_05131 F775_05133 F775_05136 F775_05140 F775_05141 F775_05143 F775_05144 F775_05146 F775_05148 F775_05155 F775_05161 F775_05165 F775_05166 F775_05170 F775_05191 F775_05199 F775_05204 F775_05205 F775_05209 F775_05211
F775_05212 F775_05213 F775_05221 F775_05224 F775_05228 F775_05231 F775_05245 F775_05248 F775_05250 F775_05251 F775_05253 F775_05255 F775_05256 F775_05268 F775_05269 F775_05278 F775_05279 F775_05281 F775_05284 F775_05285 F775_05286 F775_05287 F775_05288 F775_05289 F775_05291
F775_05293 F775_05296 F775_05302 F775_05305 F775_05307 F775_05309 F775_05310 F775_05311 F775_05318 F775_05319 F775_05334 F775_05335 F775_05338 F775_05340 F775_05341 F775_05350 F775_05352 F775_05353 F775_05358 F775_05365 F775_05370 F775_05372 F775_05376 F775_05387 F775_05390
F775_05391 F775_05392 F775_05397 F775_05402 F775_05413 F775_05416 F775_05417 F775_05418 F775_05426 F775_05430 F775_05432 F775_05436 F775_05441 F775_05448 F775_05451 F775_05452 F775_05454 F775_05459 F775_05464 F775_05465 F775_05467 F775_05470 F775_05475 F775_05478 F775_05483
F775_05484 F775_05488 F775_05492 F775_05494 F775_05496 F775_05498 F775_05500 F775_05501 F775_05504 F775_05509 F775_05511 F775_05512 F775_05514 F775_05515 F775_05521 F775_05524 F775_05526 F775_05532 F775_05533 F775_05534 F775_05535 F775_05539 F775_05544 F775_05547 F775_05549
F775_05554 F775_05565 F775_05566 F775_05568 F775_05574 F775_05575 F775_05584 F775_05586 F775_05588 F775_05592 F775_05594 F775_05595 F775_05597 F775_05603 F775_05607 F775_05616 F775_05617 F775_05618 F775_05622 F775_05625 F775_05628 F775_05633 F775_05635 F775_05644 F775_05659
F775_05660 F775_05668 F775_05669 F775_05670 F775_05676 F775_05677 F775_05679 F775_05680 F775_05686 F775_05687 F775_05688 F775_05694 F775_05695 F775_05699 F775_05703 F775_05704 F775_05709 F775_05710 F775_05714 F775_05715 F775_05716 F775_05719 F775_05722 F775_05727 F775_05735
F775_05736 F775_05739 F775_05747 F775_05749 F775_05750 F775_05752 F775_05760 F775_05764 F775_05766 F775_05774 F775_05778 F775_05791 F775_05792 F775_05797 F775_05801 F775_05818 F775_05819 F775_05822 F775_05827 F775_05831 F775_05835 F775_05837 F775_05840 F775_05842 F775_05846
F775_05847 F775_05856 F775_05857 F775_05859 F775_05861 F775_05863 F775_05866 F775_05867 F775_05873 F775_05874 F775_05883 F775_05887 F775_05888 F775_05890 F775_05892 F775_05894 F775_05899 F775_05903 F775_05905 F775_05906 F775_05907 F775_05908 F775_05912 F775_05913 F775_05914
F775_05918 F775_05920 F775_05921 F775_05922 F775_05926 F775_05929 F775_05930 F775_05931 F775_05932 F775_05933 F775_05934 F775_05935 F775_05940 F775_05950 F775_05953 F775_05954 F775_05956 F775_05962 F775_05965 F775_05969 F775_05970 F775_05973 F775_05974 F775_05975 F775_05977
F775_05982 F775_05985 F775_05993 F775_05994 F775_05995 F775_05996 F775_05998 F775_06002 F775_06005 F775_06013 F775_06027 F775_06031 F775_06032 F775_06034 F775_06035 F775_06037 F775_06039 F775_06040 F775_06046 F775_06049 F775_06058 F775_06059 F775_06060 F775_06066 F775_06078
F775_06097 F775_06100 F775_06102 F775_06104 F775_06106 F775_06115 F775_06118 F775_06122 F775_06131 F775_06135 F775_06138 F775_06139 F775_06140 F775_06144 F775_06148 F775_06159 F775_06170 F775_06181 F775_06182 F775_06185 F775_06189 F775_06194 F775_06195 F775_06197 F775_06199
F775_06201 F775_06204 F775_06210 F775_06214 F775_06217 F775_06218 F775_06221 F775_06224 F775_06227 F775_06228 F775_06229 F775_06230 F775_06231 F775_06238 F775_06242 F775_06243 F775_06257 F775_06258 F775_06261 F775_06263 F775_06264 F775_06266 F775_06270 F775_06275 F775_06283
F775_06288 F775_06291 F775_06295 F775_06296 F775_06299 F775_06300 F775_06301 F775_06306 F775_06321 F775_06322 F775_06334 F775_06335 F775_06336 F775_06339 F775_06342 F775_06345 F775_06348 F775_06353 F775_06356 F775_06358 F775_06362 F775_06368 F775_06373 F775_06375 F775_06377
F775_06379 F775_06387 F775_06389 F775_06390 F775_06394 F775_06395 F775_06400 F775_06409 F775_06413 F775_06414 F775_06420 F775_06421 F775_06425 F775_06427 F775_06432 F775_06437 F775_06439 F775_06443 F775_06444 F775_06454 F775_06459 F775_06463 F775_06483 F775_06486 F775_06489
F775_06490 F775_06494 F775_06497 F775_06498 F775_06502 F775_06504 F775_06506 F775_06507 F775_06512 F775_06514 F775_06527 F775_06532 F775_06533 F775_06541 F775_06544 F775_06548 F775_06550 F775_06552 F775_06553 F775_06554 F775_06561 F775_06568 F775_06570 F775_06575 F775_06580
F775_06592 F775_06593 F775_06595 F775_06596 F775_06597 F775_06600 F775_06601 F775_06604 F775_06607 F775_06610 F775_06611 F775_06613 F775_06618 F775_06619 F775_06621 F775_06624 F775_06631 F775_06636 F775_06639 F775_06641 F775_06646 F775_06647 F775_06648 F775_06651 F775_06658
F775_06660 F775_06665 F775_06675 F775_06677 F775_06688 F775_06697 F775_06702 F775_06706 F775_06707 F775_06719 F775_06720 F775_06730 F775_06732 F775_06734 F775_06739 F775_06740 F775_06743 F775_06749 F775_06755 F775_06760 F775_06769 F775_06775 F775_06781 F775_06784 F775_06785
F775_06788 F775_06789 F775_06793 F775_06806 F775_06808 F775_06809 F775_06810 F775_06819 F775_06828 F775_06832 F775_06833 F775_06834 F775_06835 F775_06838 F775_06841 F775_06846 F775_06853 F775_06854 F775_06864 F775_06865 F775_06874 F775_06881 F775_06885 F775_06886 F775_06887
F775_06893 F775_06895 F775_06898 F775_06901 F775_06904 F775_06907 F775_06908 F775_06914 F775_06917 F775_06918 F775_06922 F775_06925 F775_06926 F775_06927 F775_06931 F775_06938 F775_06939 F775_06945 F775_06948 F775_06952 F775_06955 F775_06957 F775_06959 F775_06960 F775_06966
F775_06968 F775_06973 F775_06977 F775_06982 F775_06983 F775_06986 F775_06987 F775_06988 F775_06991 F775_06994 F775_06996 F775_07001 F775_07003 F775_07006 F775_07008 F775_07010 F775_07012 F775_07017 F775_07018 F775_07021 F775_07024 F775_07031 F775_07040 F775_07043 F775_07046
F775_07049 F775_07050 F775_07051 F775_07053 F775_07056 F775_07058 F775_07061 F775_07064 F775_07066 F775_07067 F775_07078 F775_07083 F775_07084 F775_07088 F775_07092 F775_07097 F775_07098 F775_07100 F775_07105 F775_07111 F775_07112 F775_07116 F775_07122 F775_07124 F775_07126
F775_07129 F775_07136 F775_07140 F775_07142 F775_07154 F775_07155 F775_07156 F775_07172 F775_07175 F775_07176 F775_07177 F775_07187 F775_07192 F775_07194 F775_07198 F775_07202 F775_07207 F775_07208 F775_07211 F775_07212 F775_07215 F775_07231 F775_07232 F775_07235 F775_07237
F775_07242 F775_07245 F775_07250 F775_07255 F775_07259 F775_07261 F775_07263 F775_07264 F775_07266 F775_07272 F775_07277 F775_07278 F775_07279 F775_07287 F775_07305 F775_07311 F775_07315 F775_07320 F775_07328 F775_07329 F775_07334 F775_07340 F775_07342 F775_07356 F775_07357
F775_07359 F775_07365 F775_07366 F775_07368 F775_07369 F775_07378 F775_07389 F775_07399 F775_07401 F775_07402 F775_07407 F775_07410 F775_07413 F775_07417 F775_07418 F775_07419 F775_07420 F775_07424 F775_07432 F775_07433 F775_07437 F775_07438 F775_07442 F775_07447 F775_07449
F775_07454 F775_07455 F775_07463 F775_07482 F775_07484 F775_07489 F775_07491 F775_07496 F775_07498 F775_07499 F775_07502 F775_07507 F775_07508 F775_07509 F775_07510 F775_07512 F775_07518 F775_07525 F775_07530 F775_07532 F775_07535 F775_07546 F775_07548 F775_07555 F775_07557
F775_07561 F775_07565 F775_07566 F775_07569 F775_07571 F775_07573 F775_07576 F775_07580 F775_07583 F775_07588 F775_07595 F775_07597 F775_07598 F775_07599 F775_07600 F775_07605 F775_07614 F775_07618 F775_07619 F775_07629 F775_07631 F775_07632 F775_07638 F775_07642 F775_07647
F775_07653 F775_07655 F775_07656 F775_07659 F775_07664 F775_07668 F775_07670 F775_07672 F775_07673 F775_07675 F775_07677 F775_07679 F775_07681 F775_07683 F775_07692 F775_07700 F775_07702 F775_07704 F775_07715 F775_07717 F775_07720 F775_07725 F775_07730 F775_07732 F775_07733
F775_07737 F775_07740 F775_07741 F775_07744 F775_07745 F775_07748 F775_07750 F775_07762 F775_07766 F775_07767 F775_07776 F775_07778 F775_07785 F775_07786 F775_07793 F775_07795 F775_07797 F775_07802 F775_07827 F775_07828 F775_07829 F775_07835 F775_07836 F775_07841 F775_07842
F775_07845 F775_07850 F775_07851 F775_07854 F775_07855 F775_07856 F775_07863 F775_07877 F775_07878 F775_07880 F775_07881 F775_07887 F775_07892 F775_07895 F775_07898 F775_07901 F775_07902 F775_07905 F775_07906 F775_07908 F775_07909 F775_07911 F775_07912 F775_07919 F775_07922
F775_07923 F775_07924 F775_07926 F775_07931 F775_07934 F775_07939 F775_07942 F775_07943 F775_07945 F775_07946 F775_07948 F775_07950 F775_07953 F775_07958 F775_07960 F775_07962 F775_07968 F775_07970 F775_07974 F775_07976 F775_07981 F775_07984 F775_07991 F775_07993 F775_07994
F775_08000 F775_08006 F775_08014 F775_08018 F775_08021 F775_08025 F775_08027 F775_08028 F775_08029 F775_08035 F775_08040 F775_08047 F775_08054 F775_08058 F775_08061 F775_08067 F775_08069 F775_08074 F775_08077 F775_08078 F775_08083 F775_08089 F775_08090 F775_08091 F775_08092
F775_08096 F775_08109 F775_08111 F775_08119 F775_08120 F775_08131 F775_08133 F775_08136 F775_08144 F775_08145 F775_08148 F775_08153 F775_08156 F775_08159 F775_08160 F775_08162 F775_08163 F775_08166 F775_08176 F775_08177 F775_08183 F775_08184 F775_08189 F775_08192 F775_08206
F775_08208 F775_08210 F775_08211 F775_08212 F775_08214 F775_08216 F775_08218 F775_08222 F775_08224 F775_08225 F775_08226 F775_08227 F775_08233 F775_08237 F775_08238 F775_08240 F775_08241 F775_08243 F775_08244 F775_08245 F775_08246 F775_08247 F775_08256 F775_08257 F775_08262
F775_08265 F775_08268 F775_08277 F775_08278 F775_08282 F775_08283 F775_08286 F775_08291 F775_08294 F775_08295 F775_08299 F775_08302 F775_08304 F775_08308 F775_08309 F775_08311 F775_08316 F775_08322 F775_08323 F775_08325 F775_08329 F775_08332 F775_08333 F775_08334 F775_08336
F775_08337 F775_08338 F775_08340 F775_08342 F775_08349 F775_08353 F775_08355 F775_08356 F775_08359 F775_08361 F775_08363 F775_08364 F775_08366 F775_08368 F775_08370 F775_08374 F775_08375 F775_08378 F775_08381 F775_08383 F775_08391 F775_08392 F775_08395 F775_08402 F775_08404
F775_08406 F775_08407 F775_08409 F775_08416 F775_08422 F775_08425 F775_08426 F775_08439 F775_08440 F775_08446 F775_08450 F775_08451 F775_08459 F775_08462 F775_08466 F775_08467 F775_08468 F775_08469 F775_08470 F775_08471 F775_08474 F775_08477 F775_08478 F775_08481 F775_08491

Regulon: F775_13439 targets
